A KEGG organism pathway
Organism: Actinobacillus arthritidis (Prokaryotes > Bacteria > other Gammaproteobacteria > Actinobacillus)
Genes are placed on KEGG's reference pathway by orthology. The organism may not use every step.

Reaction sequence 1:
1. Phosphoenolpyruvate + CO2 => Oxaloacetate. Orthophosphate + Oxaloacetate <=> H2O + Phosphoenolpyruvate + CO2 (R00345, EC 4.1.1.31). Catalysed by phosphoenolpyruvate carboxylase: ppc (NYR89_02265).
2. Oxaloacetate => (S)-Malate. (S)-Malate + NAD+ <=> Oxaloacetate + NADH + H+ (R00342, EC 1.1.1.37). Catalysed by malate dehydrogenase: mdh (NYR89_00260).

Further reactions:
3-Phospho-D-glyceroyl phosphate => D-Glyceraldehyde 3-phosphate. D-Glyceraldehyde 3-phosphate + Orthophosphate + NAD+ <=> 3-Phospho-D-glyceroyl phosphate + NADH + H+ (R01061, EC 1.2.1.12). Catalysed by glyceraldehyde 3-phosphate dehydrogenase (phosphorylating): gap (NYR89_02810).
D-Glyceraldehyde 3-phosphate <=> Glycerone phosphate (R01015, EC 5.3.1.1). Catalysed by triosephosphate isomerase (TIM): tpiA (NYR89_07770).
D-Fructose 1,6-bisphosphate => D-Fructose 6-phosphate. D-Fructose 1,6-bisphosphate + H2O <=> D-Fructose 6-phosphate + Orthophosphate (R00762, EC 3.1.3.11). Catalysed by fructose-1,6-bisphosphatase I: fbp (NYR89_10355).
D-Erythrose 4-phosphate + D-Fructose 6-phosphate => Sedoheptulose 7-phosphate + D-Glyceraldehyde 3-phosphate. Sedoheptulose 7-phosphate + D-Glyceraldehyde 3-phosphate <=> D-Erythrose 4-phosphate + D-Fructose 6-phosphate (R08575, EC 2.2.1.2). Catalysed by transaldolase: tal (NYR89_06655).
D-Xylulose 5-phosphate => D-Ribulose 5-phosphate. D-Ribulose 5-phosphate <=> D-Xylulose 5-phosphate (R01529, EC 5.1.3.1). Catalysed by ribulose-phosphate 3-epimerase: rpe (NYR89_08090).
Oxaloacetate => Phosphoenolpyruvate. ATP + Oxaloacetate <=> ADP + Phosphoenolpyruvate + CO2 (R00341, EC 4.1.1.49). Catalysed by phosphoenolpyruvate carboxykinase (ATP): pckA (NYR89_02550).
(S)-Malate <=> Pyruvate + CO2. (S)-Malate + NADP+ <=> Pyruvate + CO2 + NADPH + H+ (R00216, EC 1.1.1.40). Catalysed by malate dehydrogenase (oxaloacetate-decarboxylating)(NADP+): NYR89_04280.

This pathway is Carbon fixation in photosynthetic organisms - Actinobacillus arthritidis.
KEGG pathway aart00710
Class: Metabolism > Energy metabolism

Modules complete in this genome:
CAM (Crassulacean acid metabolism), dark (M00168)
